Organism: Trifolium pratense
Source: PlantRegMap
Method: promoter scan with the factor's binding motif, no further support

Genes with the motif in their promoter (306):
Tp57577_TGAC_v2_gene10089, Tp57577_TGAC_v2_gene10135, Tp57577_TGAC_v2_gene10138, Tp57577_TGAC_v2_gene10199, Tp57577_TGAC_v2_gene10234, Tp57577_TGAC_v2_gene10316, Tp57577_TGAC_v2_gene10357, Tp57577_TGAC_v2_gene10482, Tp57577_TGAC_v2_gene10763, Tp57577_TGAC_v2_gene10939, Tp57577_TGAC_v2_gene11128, Tp57577_TGAC_v2_gene11554, Tp57577_TGAC_v2_gene11571, Tp57577_TGAC_v2_gene11577, Tp57577_TGAC_v2_gene11784, Tp57577_TGAC_v2_gene11808, Tp57577_TGAC_v2_gene11898, Tp57577_TGAC_v2_gene12337, Tp57577_TGAC_v2_gene12390, Tp57577_TGAC_v2_gene12449, Tp57577_TGAC_v2_gene12487, Tp57577_TGAC_v2_gene12489, Tp57577_TGAC_v2_gene12607, Tp57577_TGAC_v2_gene12778, Tp57577_TGAC_v2_gene12782,
Tp57577_TGAC_v2_gene12791, Tp57577_TGAC_v2_gene13304, Tp57577_TGAC_v2_gene13455, Tp57577_TGAC_v2_gene13665, Tp57577_TGAC_v2_gene14116, Tp57577_TGAC_v2_gene14294, Tp57577_TGAC_v2_gene14530, Tp57577_TGAC_v2_gene14562, Tp57577_TGAC_v2_gene14714, Tp57577_TGAC_v2_gene14895, Tp57577_TGAC_v2_gene1491, Tp57577_TGAC_v2_gene1495, Tp57577_TGAC_v2_gene14999, Tp57577_TGAC_v2_gene15009, Tp57577_TGAC_v2_gene15124, Tp57577_TGAC_v2_gene1525, Tp57577_TGAC_v2_gene15377, Tp57577_TGAC_v2_gene15401, Tp57577_TGAC_v2_gene15537, Tp57577_TGAC_v2_gene15556, Tp57577_TGAC_v2_gene15627, Tp57577_TGAC_v2_gene15931, Tp57577_TGAC_v2_gene16017, Tp57577_TGAC_v2_gene16158, Tp57577_TGAC_v2_gene16261,
Tp57577_TGAC_v2_gene16633, Tp57577_TGAC_v2_gene16920, Tp57577_TGAC_v2_gene17, Tp57577_TGAC_v2_gene17077, Tp57577_TGAC_v2_gene17447, Tp57577_TGAC_v2_gene175, Tp57577_TGAC_v2_gene17520, Tp57577_TGAC_v2_gene17613, Tp57577_TGAC_v2_gene17696, Tp57577_TGAC_v2_gene17810, Tp57577_TGAC_v2_gene17895, Tp57577_TGAC_v2_gene17992, Tp57577_TGAC_v2_gene18106, Tp57577_TGAC_v2_gene18352, Tp57577_TGAC_v2_gene18359, Tp57577_TGAC_v2_gene18390, Tp57577_TGAC_v2_gene18479, Tp57577_TGAC_v2_gene18860, Tp57577_TGAC_v2_gene18865, Tp57577_TGAC_v2_gene18917, Tp57577_TGAC_v2_gene18942, Tp57577_TGAC_v2_gene18945, Tp57577_TGAC_v2_gene19025, Tp57577_TGAC_v2_gene19086, Tp57577_TGAC_v2_gene19141,
Tp57577_TGAC_v2_gene19149, Tp57577_TGAC_v2_gene19458, Tp57577_TGAC_v2_gene19565, Tp57577_TGAC_v2_gene19594, Tp57577_TGAC_v2_gene19717, Tp57577_TGAC_v2_gene19733, Tp57577_TGAC_v2_gene19779, Tp57577_TGAC_v2_gene20046, Tp57577_TGAC_v2_gene20065, Tp57577_TGAC_v2_gene20171, Tp57577_TGAC_v2_gene2033, Tp57577_TGAC_v2_gene20418, Tp57577_TGAC_v2_gene20484, Tp57577_TGAC_v2_gene20498, Tp57577_TGAC_v2_gene20745, Tp57577_TGAC_v2_gene20754, Tp57577_TGAC_v2_gene20793, Tp57577_TGAC_v2_gene20805, Tp57577_TGAC_v2_gene20833, Tp57577_TGAC_v2_gene21247, Tp57577_TGAC_v2_gene21278, Tp57577_TGAC_v2_gene21633, Tp57577_TGAC_v2_gene21763, Tp57577_TGAC_v2_gene22046, Tp57577_TGAC_v2_gene22058,
Tp57577_TGAC_v2_gene22090, Tp57577_TGAC_v2_gene22156, Tp57577_TGAC_v2_gene22325, Tp57577_TGAC_v2_gene22446, Tp57577_TGAC_v2_gene22597, Tp57577_TGAC_v2_gene22687, Tp57577_TGAC_v2_gene22755, Tp57577_TGAC_v2_gene23040, Tp57577_TGAC_v2_gene23343, Tp57577_TGAC_v2_gene23346, Tp57577_TGAC_v2_gene23499, Tp57577_TGAC_v2_gene23612, Tp57577_TGAC_v2_gene24096, Tp57577_TGAC_v2_gene24152, Tp57577_TGAC_v2_gene24223, Tp57577_TGAC_v2_gene24299, Tp57577_TGAC_v2_gene24603, Tp57577_TGAC_v2_gene24629, Tp57577_TGAC_v2_gene24690, Tp57577_TGAC_v2_gene24739, Tp57577_TGAC_v2_gene24819, Tp57577_TGAC_v2_gene24927, Tp57577_TGAC_v2_gene25114, Tp57577_TGAC_v2_gene25264, Tp57577_TGAC_v2_gene25319,
Tp57577_TGAC_v2_gene25392, Tp57577_TGAC_v2_gene2540, Tp57577_TGAC_v2_gene25760, Tp57577_TGAC_v2_gene2614, Tp57577_TGAC_v2_gene26215, Tp57577_TGAC_v2_gene26231, Tp57577_TGAC_v2_gene26271, Tp57577_TGAC_v2_gene26313, Tp57577_TGAC_v2_gene26355, Tp57577_TGAC_v2_gene26608, Tp57577_TGAC_v2_gene26712, Tp57577_TGAC_v2_gene26822, Tp57577_TGAC_v2_gene27163, Tp57577_TGAC_v2_gene27218, Tp57577_TGAC_v2_gene27438, Tp57577_TGAC_v2_gene27522, Tp57577_TGAC_v2_gene27523, Tp57577_TGAC_v2_gene27552, Tp57577_TGAC_v2_gene27603, Tp57577_TGAC_v2_gene27649, Tp57577_TGAC_v2_gene27866, Tp57577_TGAC_v2_gene27978, Tp57577_TGAC_v2_gene28020, Tp57577_TGAC_v2_gene28029, Tp57577_TGAC_v2_gene28453,
Tp57577_TGAC_v2_gene28468, Tp57577_TGAC_v2_gene28473, Tp57577_TGAC_v2_gene28583, Tp57577_TGAC_v2_gene2859, Tp57577_TGAC_v2_gene28641, Tp57577_TGAC_v2_gene28847, Tp57577_TGAC_v2_gene28980, Tp57577_TGAC_v2_gene29063, Tp57577_TGAC_v2_gene29077, Tp57577_TGAC_v2_gene29081, Tp57577_TGAC_v2_gene29241, Tp57577_TGAC_v2_gene29257, Tp57577_TGAC_v2_gene29355, Tp57577_TGAC_v2_gene29390, Tp57577_TGAC_v2_gene29490, Tp57577_TGAC_v2_gene29505, Tp57577_TGAC_v2_gene29558, Tp57577_TGAC_v2_gene29609, Tp57577_TGAC_v2_gene29620, Tp57577_TGAC_v2_gene29737, Tp57577_TGAC_v2_gene29799, Tp57577_TGAC_v2_gene29823, Tp57577_TGAC_v2_gene2986, Tp57577_TGAC_v2_gene29913, Tp57577_TGAC_v2_gene30062,
Tp57577_TGAC_v2_gene30100, Tp57577_TGAC_v2_gene30105, Tp57577_TGAC_v2_gene30392, Tp57577_TGAC_v2_gene30956, Tp57577_TGAC_v2_gene3110, Tp57577_TGAC_v2_gene31131, Tp57577_TGAC_v2_gene31167, Tp57577_TGAC_v2_gene31320, Tp57577_TGAC_v2_gene31695, Tp57577_TGAC_v2_gene31777, Tp57577_TGAC_v2_gene31842, Tp57577_TGAC_v2_gene31973, Tp57577_TGAC_v2_gene32188, Tp57577_TGAC_v2_gene32367, Tp57577_TGAC_v2_gene32432, Tp57577_TGAC_v2_gene32472, Tp57577_TGAC_v2_gene32488, Tp57577_TGAC_v2_gene32502, Tp57577_TGAC_v2_gene33043, Tp57577_TGAC_v2_gene33096, Tp57577_TGAC_v2_gene33148, Tp57577_TGAC_v2_gene33265, Tp57577_TGAC_v2_gene33636, Tp57577_TGAC_v2_gene33790, Tp57577_TGAC_v2_gene33913,
Tp57577_TGAC_v2_gene34130, Tp57577_TGAC_v2_gene34362, Tp57577_TGAC_v2_gene34374, Tp57577_TGAC_v2_gene34442, Tp57577_TGAC_v2_gene34638, Tp57577_TGAC_v2_gene34667, Tp57577_TGAC_v2_gene34786, Tp57577_TGAC_v2_gene3497, Tp57577_TGAC_v2_gene34993, Tp57577_TGAC_v2_gene35016, Tp57577_TGAC_v2_gene35328, Tp57577_TGAC_v2_gene35338, Tp57577_TGAC_v2_gene35349, Tp57577_TGAC_v2_gene35379, Tp57577_TGAC_v2_gene3539, Tp57577_TGAC_v2_gene35451, Tp57577_TGAC_v2_gene35524, Tp57577_TGAC_v2_gene35636, Tp57577_TGAC_v2_gene35668, Tp57577_TGAC_v2_gene35726, Tp57577_TGAC_v2_gene35753, Tp57577_TGAC_v2_gene35765, Tp57577_TGAC_v2_gene36050, Tp57577_TGAC_v2_gene36336, Tp57577_TGAC_v2_gene3640,
Tp57577_TGAC_v2_gene36445, Tp57577_TGAC_v2_gene36471, Tp57577_TGAC_v2_gene36475, Tp57577_TGAC_v2_gene36488, Tp57577_TGAC_v2_gene36513, Tp57577_TGAC_v2_gene36559, Tp57577_TGAC_v2_gene36658, Tp57577_TGAC_v2_gene3675, Tp57577_TGAC_v2_gene36953, Tp57577_TGAC_v2_gene36958, Tp57577_TGAC_v2_gene37044, Tp57577_TGAC_v2_gene37189, Tp57577_TGAC_v2_gene37223, Tp57577_TGAC_v2_gene3737, Tp57577_TGAC_v2_gene37431, Tp57577_TGAC_v2_gene3749, Tp57577_TGAC_v2_gene37511, Tp57577_TGAC_v2_gene37643, Tp57577_TGAC_v2_gene37657, Tp57577_TGAC_v2_gene38225, Tp57577_TGAC_v2_gene38272, Tp57577_TGAC_v2_gene38276, Tp57577_TGAC_v2_gene38486, Tp57577_TGAC_v2_gene38581, Tp57577_TGAC_v2_gene3876,
Tp57577_TGAC_v2_gene38775, Tp57577_TGAC_v2_gene38910, Tp57577_TGAC_v2_gene39084, Tp57577_TGAC_v2_gene39097, Tp57577_TGAC_v2_gene39170, Tp57577_TGAC_v2_gene39247, Tp57577_TGAC_v2_gene39297, Tp57577_TGAC_v2_gene39642, Tp57577_TGAC_v2_gene39709, Tp57577_TGAC_v2_gene39797, Tp57577_TGAC_v2_gene39799, Tp57577_TGAC_v2_gene39811, Tp57577_TGAC_v2_gene39850, Tp57577_TGAC_v2_gene40094, Tp57577_TGAC_v2_gene40105, Tp57577_TGAC_v2_gene40223, Tp57577_TGAC_v2_gene40287, Tp57577_TGAC_v2_gene4041, Tp57577_TGAC_v2_gene40567, Tp57577_TGAC_v2_gene40844, Tp57577_TGAC_v2_gene4301, Tp57577_TGAC_v2_gene4601, Tp57577_TGAC_v2_gene4693, Tp57577_TGAC_v2_gene4718, Tp57577_TGAC_v2_gene4842,
Tp57577_TGAC_v2_gene5141, Tp57577_TGAC_v2_gene5312, Tp57577_TGAC_v2_gene5318, Tp57577_TGAC_v2_gene5401, Tp57577_TGAC_v2_gene5568, Tp57577_TGAC_v2_gene5953, Tp57577_TGAC_v2_gene5987, Tp57577_TGAC_v2_gene6022, Tp57577_TGAC_v2_gene6136, Tp57577_TGAC_v2_gene6558, Tp57577_TGAC_v2_gene6616, Tp57577_TGAC_v2_gene6996, Tp57577_TGAC_v2_gene7025, Tp57577_TGAC_v2_gene7033, Tp57577_TGAC_v2_gene7061, Tp57577_TGAC_v2_gene710, Tp57577_TGAC_v2_gene7674, Tp57577_TGAC_v2_gene782, Tp57577_TGAC_v2_gene7850, Tp57577_TGAC_v2_gene7851, Tp57577_TGAC_v2_gene8035, Tp57577_TGAC_v2_gene804, Tp57577_TGAC_v2_gene807, Tp57577_TGAC_v2_gene8097, Tp57577_TGAC_v2_gene8156,
Tp57577_TGAC_v2_gene8366, Tp57577_TGAC_v2_gene8869, Tp57577_TGAC_v2_gene9081, Tp57577_TGAC_v2_gene9246, Tp57577_TGAC_v2_gene975, Tp57577_TGAC_v2_gene9809

Regulon: Tp57577_TGAC_v2_gene38347 targets
